IMP biosynthesis via salvage pathway in Bifidobacterium minimum

Class: Purine metabolism. Proteins placed by automatic annotation (unreviewed entries).

Sub-pathway: IMP from hypoxanthine
Step 1 of 1: hypoxanthine phosphoribosyltransferase (EC 2.4.2.8). Genes: BMIN_0218 (A0A087BMS6)
  IMP + diphosphate = hypoxanthine + 5-phospho-alpha-D-ribose 1-diphosphate [RHEA:17973]
  GMP + diphosphate = guanine + 5-phospho-alpha-D-ribose 1-diphosphate [RHEA:25424]
